# Phytohormone action > abscisic acid > biosynthesis > zeaxanthin epoxidase (ABA1)

Organism: Brachypodium distachyon
Source: MapMan bin assignment (PLAZA 5.0)

Genes assigned to this bin (1):
- LOC100835175 (zeaxanthin epoxidase, chloroplastic)

Identifier: 11.1.1.1
Parent bin: Phytohormone action > abscisic acid > biosynthesis
